Translation factors in Mesotoga prima MesG1.Ag.4.2

Genome GCF_000147715.2 (Thermotogota); 11 of 21 orthologous groups present.

- TufA, Translation elongation factor EF-Tu, a GTPase (COG0050): THEBA_RS03490 (WP_006492341.1, 398 aa)
- Pth, Peptidyl-tRNA hydrolase (COG0193; EC 3.1.1.29): THEBA_RS04995 (WP_014730702.1, 189 aa)
- PrfA, Protein chain release factor RF1 (COG0216): THEBA_RS11920 (WP_014731755.1, 360 aa)
- Efp, Translation elongation factor P (EF-P)/translation initiation factor 5A (eIF-5A) (COG0231): THEBA_RS04520 (WP_014730636.1, 185 aa)
- Tsf, Translation elongation factor EF-Ts (COG0264): THEBA_RS01145 (WP_014730103.1, 201 aa)
- InfC, Translation initiation factor IF-3 (COG0290): THEBA_RS01505 (WP_257212000.1, 188 aa)
- InfA, Translation initiation factor IF-1 (COG0361): THEBA_RS03615 (WP_006492372.1, 81 aa)
- FusA, Translation elongation factor EF-G, a GTPase (COG0480): THEBA_RS02060 (WP_006491972.1, 690 aa), THEBA_RS03485 (WP_014730462.1, 690 aa)
- InfB, Translation initiation factor IF-2, a GTPase (COG0532): THEBA_RS07645 (WP_269078297.1, 652 aa)
- PrfB, Protein chain release factor PrfB (COG1186): THEBA_RS03450 (WP_014730458.1, 370 aa)
- eRF1, Peptide chain release factor 1 (eRF1) (COG1503): THEBA_RS13245 (WP_014731955.1, 397 aa)
Not found in this genome: SUI1 (COG0023), SUI2 (COG1093), GCD2 (COG1184), GCD7 (COG1601), TIF6 (COG1976), EFB1 (COG2092), SelB (COG3276), PrfC (COG4108), TEF1 (COG5256), GCD11 (COG5257)
